MapMan bin: Secondary metabolism > terpenoids > methylerythritol phosphate (MEP) pathway > 1-deoxy-d-xylulose 5-phosphate import > D-xylulose 5-phosphate transporter
Species: Acer truncatum
Database: MapMan bin assignment (PLAZA 5.0)
Identifier: 9.1.2.1.2
Parent bin: Secondary metabolism > terpenoids > methylerythritol phosphate (MEP) pathway > 1-deoxy-d-xylulose 5-phosphate import

Genes assigned to this bin (1):
- Atru.chr2.1658
